Glycerol degradation via glycerol kinase pathway in Dendrosporobacter quercicolus

Class: Polyol metabolism. Proteins placed by automatic annotation (unreviewed entries).

Sub-pathway: sn-glycerol 3-phosphate from glycerol
Step 1 of 1: glycerol kinase (EC 2.7.1.30). Genes: glpK (SAMN04488502_101824, A0A1G9MWU2), glpK (SAMN04488502_10936, A0A1G9XAD6)
  glycerol + ATP = sn-glycerol 3-phosphate + ADP + H(+) [RHEA:21644]

Not placed at a step:
Other members. Genes: SAMN04488502_10934 (A0A1G9XAQ0), SAMN04488502_11280 (A0A1G9YV30)
